Pathway: Autophagy - animal - Drosophila melanogaster (fruit fly)
KEGG pathway dme04140
Organism: Drosophila melanogaster (fruit fly) (Eukaryotes > Animals > Insects > Diptera)
The steps and any description are KEGG's general ones. This genome's genes are matched to them by orthology.
Class: Cellular Processes > Transport and catabolism

Autophagy (or macroautophagy) is a cellular catabolic pathway involving in protein degradation, organelle turnover, and non-selective breakdown of cytoplasmic components, which is evolutionarily conserved among eukaryotes and exquisitely regulated. This progress initiates with production of the autophagosome, a double-membrane intracellular structure of reticular origin that engulfs cytoplasmic contents and ultimately fuses with lysosomes for cargo degradation. Autophagy is regulated in response to extra- or intracellular stress and signals such as starvation, growth factor deprivation and ER stress. Constitutive level of autophagy plays an important role in cellular homeostasis and maintains quality control of essential cellular components.

Interactions and regulation (reference wiring, genes placed by orthology):
Key: -> activation, -| inhibition, => induced expression, =| repressed expression, --- binding, -+- dissociation, ..> indirect effect, -/- lost interaction, ... state change.
the complex of InR + Ilp3 group (Ilp3, Ilp1, Ilp5, Ilp4, Ilp2) -> chico
the complex of InR + Ilp3 group -> Ras85D/Ras64B (indirect effect)
chico -> Pi3K92E/Pi3K21B
Pi3K92E/Pi3K21B -> Phosphatidylinositol-3,4,5-trisphosphate (phosphorylation)
Phosphatidylinositol-3,4,5-trisphosphate -> Pdk1
Pdk1 -> Akt (phosphorylation)
Akt -| the complex of gig + Tsc1 (phosphorylation)
the complex of gig + Tsc1 -| Rheb
Rheb -> the complex of raptor + mTor + Lst8
the complex of raptor + mTor + Lst8 -> Tap42; S6k
the complex of raptor + mTor + Lst8 -| Atg1; Atg13 (phosphorylation)
S6k -| chico (indirect effect)
Tap42 -> mts
mts -| Atg1 (dephosphorylation)
Atg1 -> Atg2; Atg17; Atg13; Atg6 (phosphorylation)
Atg1 -> Atg14
Atg1 --- Atg101
Atg13 -> Atg9; Atg14; Tango5
Atg13 --- Atg17; Atg101
Atg17 -> Atg16
Tango5 -> Atg6
Atg6 -> Pi3K59F
Pi3K59F -> 1-Phosphatidyl-D-myo-inositol (phosphorylation)
Atg14 --- Atg6
Atg2 --- Atg18a/Atg18b/CG11975
Atg18a/Atg18b/CG11975 -> Atg16
Ras85D/Ras64B -> Pdk1 (indirect effect)
Pten -| Phosphatidylinositol-3,4,5-trisphosphate (dephosphorylation)
Dsor1 -> rl (phosphorylation)
rl -> the complex of gig + Tsc1 (phosphorylation)
Rab8/Rab39 --- GDP
Rab8/Rab39 --- GTP
sima -> BNIP3 (indirect effect)
BNIP3 -| Rheb
Pkcdelta -> bsk
the complex of RagA-B + RagC-D -> the complex of raptor + mTor + Lst8
Lst8 --- mTor
Lkb1 -> AMPKalpha (phosphorylation)
AMPKalpha -> the complex of gig + Tsc1 (phosphorylation)
AMPKalpha -| raptor (phosphorylation)
raptor --- mTor
CG17698 -> AMPKalpha (phosphorylation)
Tak1/Takl1/Takl2 -> AMPKalpha (phosphorylation)
Pka-C2/Pka-C1 -| AMPKalpha; Atg1; Atg13; Atg8b/Atg8a (phosphorylation)
Itpr -| Atg6
Traf6 -> Atg1 (ubiquitination)
TP53INP -> Tango5; Atg8b/Atg8a
Syx17 -> Atg14
Spt20 -> Atg9
EndoB -> Uvrag; Atg9
Uvrag -| Atg14 (indirect effect)
Uvrag -> Rubicon; Atg6
Rubicon -| Pi3K59F (indirect effect)
Ire1 -> bsk (indirect effect)
PEK -> eIF2alpha (phosphorylation)
Gcn2 -> eIF2alpha (phosphorylation)
Dsp1 -> Atg6
Vps15 -> Pi3K59F
CG3632 -| 1-Phosphatidyl-1D-myo-inositol 3-phosphate (dephosphorylation)
1-Phosphatidyl-1D-myo-inositol 3-phosphate -> Atg18a/Atg18b/CG11975
EDTP -| 1-Phosphatidyl-1D-myo-inositol 3-phosphate (dephosphorylation)
Atg7 -> Atg12; Atg8b/Atg8a
Atg12 --- Atg5
Atg10 -> Atg12
Atg16 --- the complex of Atg5 + Atg12
the complex of Atg12 + Atg5 + Atg16 -> Atg3
the complex of Atg12 + Atg5 + Atg16 -> Atg8b/Atg8a (indirect effect)
Atg3 -> Atg8b/Atg8a
Atg4a/Atg4b -> Atg8b/Atg8a
Phosphatidylethanolamine --- Atg8b/Atg8a
Atg8b/Atg8a --- bchs
bchs --- RpL40 group (RpL40, RpS27A, CG11700, Ubi-p63E, Ubi-p5E)
Syx17 --- Snap29
Ykt6 --- Snap29
Snap29 --- Syx7
Atg8b/Atg8a --- Epg5; Plekhm1; Vps11 group (Vps11, Vps16A, dor, car, Vps39, lt); Bruce; Dmel_CG7809 [GORASP]
Epg5 --- Rab7
Dmel_CG7809 [GORASP] --- Lamp1
Vps11 group --- Rab7
Plekhm1 --- Rab7

Genes:
CG10104 (Dmel_CG10104): uncharacterized protein [K01379; EC 3.4.23.5]
S6k (Dmel_CG10539): ribosomal protein S6 kinase, isoform B [K04688; EC 2.7.11.1]
Itpr (Dmel_CG1063): inositol 1,4,5,-trisphosphate receptor, isoform B [K04958]
Rheb (Dmel_CG1081): Ras homolog enriched in brain, isoform A [K07208]
Atg12 (Dmel_CG10861): Autophagy-related 12 [K08336]
Traf6 (Dmel_CG10961): TNF-receptor-associated factor 6 [K03175; EC 2.3.2.27]
Atg1 (Dmel_CG10967): Autophagy-related 1, isoform B [K08269; EC 2.7.11.1]
CtsB (Dmel_CG10992): cathepsin B, isoform C [K01363; EC 3.4.22.1]
Snap29 (Dmel_CG11173): Synaptosomal-associated protein 29kDa [K08509]
TP53INP (Dmel_CG11347): tumor protein p53 inducible nuclear protein, isoform E [K21247]
CtsL3 (Dmel_CG11459): cathepsin L3, isoform B [K01365; EC 3.4.22.15]
Ubi-p63E (Dmel_CG11624): Ubiquitin-63E, isoform D [K08770]
Ras64B (Dmel_CG1167): Ras oncogene at 64B [K07830]
CG11700 (Dmel_CG11700): uncharacterized protein [K08770]
Atg14 (Dmel_CG11877): Autophagy-related 14 [K17889]
RagA-B (Dmel_CG11968): Ras-related GTP binding A/B [K16185]
CG11975 (Dmel_CG11975): uncharacterized protein, isoform B [K22991]
Pka-C2 (Dmel_CG12066): protein kinase, cAMP-dependent, catalytic subunit 2, isoform B [K04345; EC 2.7.11.11]
Pdk1 (Dmel_CG1210): Phosphoinositide-dependent kinase 1, isoform J [K06276; EC 2.7.11.1]
Rab39 (Dmel_CG12156): Rab39, isoform B [K07925]
Dsp1 (Dmel_CG12223): dorsal switch protein 1, isoform E [K10802]
car (Dmel_CG12230): carnation, isoform A [K20182]
Atg8b (Dmel_CG12334): Autophagy-related 8b, isoform B [K08341]
Atg2 (Dmel_CG1241): Autophagy-related 2, isoform B [K17906]
rl (Dmel_CG12559): rolled, isoform C [K04371; EC 2.7.11.24]
Rubicon (Dmel_CG12772): rubicon, isoform B [K19330]
Atg10 (Dmel_CG12821): Autophagy-related 10, isoform B [K17888]
Bace (Dmel_CG13095): beta-site APP-cleaving enzyme, isoform B [K01379; EC 3.4.23.5]
Atg17 (Dmel_CG1347): Autophagy-related 17, isoform C [K17589]
bchs (Dmel_CG14001): blue cheese [K22262]
Ilp3 (Dmel_CG14167): Insulin-like peptide 3 [K04526]
Ilp1 (Dmel_CG14173): Insulin-like peptide 1 [K04526]
Epg5 (Dmel_CG14299): ectopic P-granules autophagy protein 5, isoform C [K23883]
Ykt6 (Dmel_CG1515): YKT6 v-SNARE [K08516]
cathD (Dmel_CG1548): cathepsin D, isoform B [K01379; EC 3.4.23.5]
Dsor1 (Dmel_CG15793): downstream of raf1, isoform A [K04368; EC 2.7.12.2]
Gcn2 (Dmel_CG1609): Gcn2, isoform B [K16196; EC 2.7.11.1]
Atg5 (Dmel_CG1643): Autophagy-related 5 [K08339]
CG17134 (Dmel_CG17134): uncharacterized protein [K01379; EC 3.4.23.5]
CG17283 (Dmel_CG17283): uncharacterized protein [K01379; EC 3.4.23.5]
Spt20 (Dmel_CG17689): Spt20, isoform C [K21245]
CG17698 (Dmel_CG17698): uncharacterized protein, isoform A [K07359; EC 2.7.11.17]
lt (Dmel_CG18028): light, isoform F [K20184]
InR (Dmel_CG18402): Insulin-like receptor, isoform B [K05087; EC 2.7.10.1]
Tak1 (Dmel_CG18492): TGF-beta activated kinase 1, isoform A [K04427; EC 2.7.11.25]
PEK (Dmel_CG2087): pancreatic eIF-2alpha kinase, isoform A [K08860; EC 2.7.11.1]
IKKepsilon (Dmel_CG2615): I-kappaB kinase epsilon, isoform C [K05410; EC 2.7.11.10]
Pi3K21B (Dmel_CG2699): Pi3K21B, isoform C [K02649]
RpL40 (Dmel_CG2960): ribosomal protein L40, isoform B [K02927]
Lst8 (Dmel_CG3004): Lst8 [K08266]
AMPKalpha (Dmel_CG3051): AMP-activated protein kinase alpha subunit, isoform A [K07198; EC 2.7.11.31]
dor (Dmel_CG3093): deep orange [K20181]
Atg16 (Dmel_CG31033): Autophagy-related 16, isoform F [K17890]
Takl1 (Dmel_CG31421): Tak1-like 1 [K04427; EC 2.7.11.25]
CG31661 (Dmel_CG31661): uncharacterized protein [K01379; EC 3.4.23.5]
Tap42 (Dmel_CG31852): Two A-associated protein of 42kDa [K17606]
CG31926 (Dmel_CG31926): uncharacterized protein, isoform B [K01379; EC 3.4.23.5]
CG31928 (Dmel_CG31928): uncharacterized protein, isoform B [K01379; EC 3.4.23.5]
Vps11 (Dmel_CG32350): vacuolar protein sorting 11 [K20179]
Atg8a (Dmel_CG32672): Autophagy-related 8a, isoform B [K08341]
Tango5 (Dmel_CG32675): transport and golgi organization 5, isoform D [K21248]
Ubi-p5E (Dmel_CG32744): Ubiquitin-5E, isoform B [K08770]
Lamp1 (Dmel_CG3305): Lamp1 [K06528]
CG33128 (Dmel_CG33128): uncharacterized protein [K01379; EC 3.4.23.5]
Rab1 (Dmel_CG3320): Rab1 [K07874]
Ilp5 (Dmel_CG33273): Insulin-like peptide 5 [K04526]
Atg9 (Dmel_CG3615): Autophagy-related 9, isoform B [K17907]
CG3632 (Dmel_CG3632): uncharacterized protein, isoform E [K18082; EC 3.1.3.48, 3.1.3.64, 3.1.3.95]
Akt (Dmel_CG4006): Akt kinase, isoform C [K04456; EC 2.7.11.1]
Pi3K92E (Dmel_CG4141): phosphatidylinositol 3-kinase 92E, isoform C [K00922; EC 2.7.1.153]
Pkcdelta (Dmel_CG42349): protein kinase C delta, isoform D [K06068; EC 2.7.11.13]
raptor (Dmel_CG4320): raptor, isoform C [K07204]
Pka-C1 (Dmel_CG4379): protein kinase, cAMP-dependent, catalytic subunit 1, isoform D [K04345; EC 2.7.11.11]
Atg4a (Dmel_CG4428): Autophagy-related 4a, isoform B [K08342; EC 3.4.22.-]
sima (Dmel_CG45051): uncharacterized protein [K08268]
Ire1 (Dmel_CG4583): Inositol-requiring enzyme-1 [K08852; EC 2.7.11.1, 3.1.26.-]
Takl2 (Dmel_CG4803): Tak1-like 2 [K04427; EC 2.7.11.25]
BNIP3 (Dmel_CG5059): BNIP3, isoform E [K15464]
Syx7 (Dmel_CG5081): syntaxin 7, isoform A [K08488]
mTor (Dmel_CG5092): mechanistic target of rapamycin, isoform A [K07203; EC 2.7.11.1]
RpS27A (Dmel_CG5271): ribosomal protein S27A [K02977]
Pi3K59F (Dmel_CG5373): phosphatidylinositol 3-kinase 59F [K00914; EC 2.7.1.137]
Atg6 (Dmel_CG5429): Autophagy-related 6 [K08334]
Atg7 (Dmel_CG5489): Autophagy-related 7, isoform A [K08337]
Pten (Dmel_CG5671): phosphatase and tensin homolog, isoform G [K01110; EC 3.1.3.16, 3.1.3.48, 3.1.3.67]
bsk (Dmel_CG5680): basket, isoform F [K04440; EC 2.7.11.24]
chico (Dmel_CG5686): chico, isoform B [K16172]
CG5860 (Dmel_CG5860): uncharacterized protein [K01379; EC 3.4.23.5]
CG5863 (Dmel_CG5863): uncharacterized protein [K01379; EC 3.4.23.5]
Rab7 (Dmel_CG5915): Rab7, isoform B [K07897; EC 3.6.5.2]
Uvrag (Dmel_CG6116): UV-resistance associated gene, isoform A [K21249]
Tsc1 (Dmel_CG6147): Tsc1 [K07206]
Atg4b (Dmel_CG6194): Autophagy-related 4b [K08342; EC 3.4.22.-]
Bruce (Dmel_CG6303): BIR repeat containing ubiquitin-conjugating enzyme, isoform B [K10586; EC 2.3.2.23]
CG6508 (Dmel_CG6508): uncharacterized protein [K01379; EC 3.4.23.5]
EDTP (Dmel_CG6542): Egg-derived tyrosine phosphatase, isoform A [K18086; EC 3.1.3.64, 3.1.3.95]
Plekhm1 (Dmel_CG6613): pleckstrin homology and RUN domain containing M1 [K23282]
CtsL1 (Dmel_CG6692): cathepsin L1, isoform C [K01365; EC 3.4.22.15]
Ilp4 (Dmel_CG6736): Insulin-like peptide 4 [K04526]
Atg3 (Dmel_CG6877): Autophagy-related 3 [K08343]
gig (Dmel_CG6975): gigas, isoform B [K07207]
Atg101 (Dmel_CG7053): Autophagy-related 101 [K19730]
mts (Dmel_CG7109): microtubule star, isoform B [K04382; EC 3.1.3.16]
Vps39 (Dmel_CG7146): vacuolar protein sorting 39 [K20183]
Atg13 (Dmel_CG7331): Autophagy-related 13 [K08331]
Syx17 (Dmel_CG7452): syntaxin 17, isoform B [K08491]
Dmel_CG7809: Grasp65 [K26797]
Atg18a (Dmel_CG7986): Autophagy-related 18a, isoform D [K17908]
Ilp2 (Dmel_CG8167): Insulin-like peptide 2 [K04526]
Rab8 (Dmel_CG8287): Rab8, isoform B [K07901]
Vps16A (Dmel_CG8454): vacuolar protein sorting 16A [K20180]
Atg18b (Dmel_CG8678): Autophagy-related 18b, isoform B [K17908]
RagC-D (Dmel_CG8707): Ras-related GTP binding C/D [K16186]
Lkb1 (Dmel_CG9374): Lkb1 kinase, isoform J [K07298; EC 2.7.11.1]
Ras85D (Dmel_CG9375): Ras oncogene at 85D [K07827]
Vps15 (Dmel_CG9746): vacuolar protein sorting 15, isoform B [K08333; EC 2.7.11.1]
EndoB (Dmel_CG9834): endophilin B, isoform C [K11248]
eIF2alpha (Dmel_CG9946): eukaryotic translation initiation factor 2 subunit alpha, isoform B [K03237]

Compounds on the reference map, across all species:
GDP; GTP; Phosphatidylethanolamine; 1-Phosphatidyl-D-myo-inositol; 1-Phosphatidyl-1D-myo-inositol 3-phosphate; Phosphatidylinositol-3,4,5-trisphosphate

Related pathways:
Protein processing in endoplasmic reticulum; Lysosome; mTOR signaling pathway

References:
Meijer AJ and Codogno P. Regulation and role of autophagy in mammalian cells. Int J Biochem Cell Biol 36:2445-62 (2004) doi:10.1016/j.biocel.2004.02.002
Deretic V. Autophagy in innate and adaptive immunity. Trends Immunol 26:523-8 (2005) doi:10.1016/j.it.2005.08.003
Levine B and Yuan J. Autophagy in cell death: an innocent convict? J Clin Invest 115:2679-88 (2005) doi:10.1172/JCI26390
Tanida I et al. LC3 conjugation system in mammalian autophagy. Int J Biochem Cell Biol 36:2503-18 (2004) doi:10.1016/j.biocel.2004.05.009
Lum JJ et al. Autophagy in metazoans: cell survival in the land of plenty. Nat Rev Mol Cell Biol 6:439-48 (2005) doi:10.1038/nrm1660
Reggiori F and Klionsky DJ. Autophagosomes: biogenesis from scratch? Curr Opin Cell Biol 17:415-22 (2005) doi:10.1016/j.ceb.2005.06.007
Klionsky DJ and Emr SD. Autophagy as a regulated pathway of cellular degradation. Science 290:1717-21 (2000) doi:10.1126/science.290.5497.1717
Bechet D et al. Lysosomal proteolysis in skeletal muscle. Int J Biochem Cell Biol 37:2098-114 (2005) doi:10.1016/j.biocel.2005.02.029
He C and Klionsky DJ. Regulation mechanisms and signaling pathways of autophagy. Annu Rev Genet 43:67-93 (2009) doi:10.1146/annurev-genet-102808-114910
Yang Z and Klionsky DJ. An overview of the molecular mechanism of autophagy. Curr Top Microbiol Immunol 335:1-32 (2009) doi:10.1007/978-3-642-00302-8_1
Yang Z and Klionsky DJ. Mammalian autophagy: core molecular machinery and signaling regulation. Curr Opin Cell Biol 22:124-31 (2010) doi:10.1016/j.ceb.2009.11.014
Chen Y and Klionsky DJ. The regulation of autophagy - unanswered questions. J Cell Sci 124:161-70 (2011) doi:10.1242/jcs.064576
Mizushima N et al. The role of Atg proteins in autophagosome formation. Annu Rev Cell Dev Biol 27:107-32 (2011) doi:10.1146/annurev-cellbio-092910-154005
Russell RC et al. Autophagy regulation by nutrient signaling. Cell Res 24:42-57 (2014) doi:10.1038/cr.2013.166
Noda NN and Fujioka Y. Atg1 family kinases in autophagy initiation. Cell Mol Life Sci 72:3083-96 (2015) doi:10.1007/s00018-015-1917-z
